Organism: Carica papaya
Source: MapMan bin assignment (PLAZA 5.0)

Genes assigned to this bin (2):
- Cpa.g.sc2.434
- Cpa.g.sc2307.1

MapMan bin: Amino acid metabolism > biosynthesis > aspartate family > asparagine > glutamine-dependent asparagine synthetase
Identifier: 4.1.2.1.1
Parent bin: Amino acid metabolism > biosynthesis > aspartate family > asparagine
